# WNT6
Organism: Bos taurus

Receptors in cell-cell communication lists:
1. FZD4: listed by ConnectomeDB2025; inferred from the human pair; PMID 31618077
2. FZD7: listed by ConnectomeDB2025; inferred from the human pair; PMID 27122540
3. LRP6: listed by ConnectomeDB2025; inferred from the human pair; PMID 20713706, 33545636